Organism: Quercus lobata. Proteins placed by automatic annotation (unreviewed entries).

Sub-pathway: 5-aminolevulinate from L-glutamyl-tRNA(Glu)
Step 1 of 2: glutamyl-tRNA reductase (EC 1.2.1.70). Genes: LOC115968866 (A0A7N2MXS9), LOC115971094 (A0A7N2N6G8)
  (S)-4-amino-5-oxopentanoate + tRNA(Glu) + NADP(+) = L-glutamyl-tRNA(Glu) + NADPH + H(+) [RHEA:12344]
Step 2 of 2: glutamate-1-semialdehyde 2,1-aminomutase (EC 5.4.3.8). Genes: LOC115968399 (A0A7N2MVZ0)
  (S)-4-amino-5-oxopentanoate = 5-aminolevulinate [RHEA:14265]

Sub-pathway: coproporphyrinogen-III from 5-aminolevulinate
Step 1 of 4: porphobilinogen synthase (EC 4.2.1.24). Genes: LOC115959696 (A0A7N2MKB1)
  2 5-aminolevulinate = porphobilinogen + 2 H2O + H(+) [RHEA:24064]
Step 3 of 4: uroporphyrinogen-III synthase (EC 4.2.1.75). Genes: LOC115974226 (A0A7N2KS18)
  hydroxymethylbilane = uroporphyrinogen III + H2O [RHEA:18965]
Step 4 of 4: uroporphyrinogen decarboxylase (EC 4.1.1.37). Genes: LOC115955986 (A0A7N2MEY7), LOC115957996 (A0A7N2R8H8)
  uroporphyrinogen III + 4 H(+) = coproporphyrinogen III + 4 CO2 [RHEA:19865]

Sub-pathway: protoporphyrinogen-IX from coproporphyrinogen-III (O2 route)
Step 1 of 1: coproporphyrinogen oxidase (EC 1.3.3.3). Genes: LOC115987609 (A0A7N2LI56), LOC115988031 (A0A7N2LJ19)
  coproporphyrinogen III + O2 + 2 H(+) = protoporphyrinogen IX + 2 CO2 + 2 H2O [RHEA:18257]

Sub-pathway: protoporphyrin-IX from protoporphyrinogen-IX
Step 1 of 1: protoporphyrinogen oxidase (EC 1.3.3.4). Genes: LOC115976471 (A0A7N2KZK3), LOC115971448 (A0A7N2RF03)
  protoporphyrinogen IX + 3 O2 = protoporphyrin IX + 3 H2O2 [RHEA:25576]

Not placed at a step:
Other members. Genes: QL02p091673 (A0A7N2L0K7), QL02p091617 (A0A7N2L256), LOC115971495 (A0A7N2N195)

Pathway: protoporphyrin-IX biosynthesis (porphyrin-containing compound metabolism) in Quercus lobata.
